Malonyl-CoA biosynthesis in Lactococcus garvieae Lg2

Class: Lipid metabolism. Proteins placed by automatic annotation (unreviewed entries).

Sub-pathway: malonyl-CoA from acetyl-CoA
Step 1 of 1: biotin carboxylase (EC 6.3.4.14). Genes: LCGL_0539 (F9VCE8)
  N(6)-biotinyl-L-lysyl-[protein] + hydrogencarbonate + ATP = N(6)-carboxybiotinyl-L-lysyl-[protein] + ADP + phosphate + H(+) [RHEA:13501]
Step 1 of 1: acetyl-CoA carboxytransferase (EC 2.1.3.15). Genes: accD (LCGL_0541, F9VCF0), LCGL_0542 (F9VCF1)
  N(6)-carboxybiotinyl-L-lysyl-[protein] + acetyl-CoA = N(6)-biotinyl-L-lysyl-[protein] + malonyl-CoA [RHEA:54728]
